Clusters of the STRING functional association network
Organism: Halomonas sp. Soap

Biotin metabolic process, and Amidase, carbamoylase-type: AQU85195.1 (DTW domain-containing protein); bioB (Biotin synthase BioB); bioF (8-amino-7-oxononanoate synthase); AQU85196.1 (Alpha/beta hydrolase); bioC (SAM-dependent methyltransferase); bioD (Dethiobiotin synthase); AQU83493.1 (Adenosylmethionine--8-amino-7-oxononanoate transaminase); AQU83858.1 (Sodium:proton antiporter); AQU83859.1 (Aspartate aminotransferase family protein); AQU83860.1 (Allantoate amidohydrolase and N-carbamoyl-L-amino acid amidohydrolase ); AQU83861.1 (Aldehyde dehydrogenase PuuC); AQU84043.1 (8-amino-7-oxononanoate synthase)
Biotin biosynthesis, and adenosylmethionine-8-amino-7-oxononanoate transaminase activity: bioB (Biotin synthase BioB); bioF (8-amino-7-oxononanoate synthase); AQU85196.1 (Alpha/beta hydrolase); bioC (SAM-dependent methyltransferase); bioD (Dethiobiotin synthase); AQU83493.1 (Adenosylmethionine--8-amino-7-oxononanoate transaminase)
Tetrapyrrole biosynthetic process: AQU81180.1 (Oxygen-independent coproporphyrinogen III oxidase); AQU81433.1 (uroporphyrinogen-III C-methyltransferase); hemA (glutamyl-tRNA reductase); AQU81999.1 (cob(I)yrinic acid a,c-diamide adenosyltransferase); cobQ (Cobyric acid synthase CobQ); AQU82788.1 (precorrin-6A synthase (deacetylating)); AQU82789.1 (Precorrin-4 C(11)-methyltransferase); AQU85150.1 (Hypothetical protein); AQU82790.1 (Cobalamin biosynthesis bifunctional protein CbiET); AQU82791.1 (cobalt-precorrin-6A reductase); AQU82792.1 (precorrin-3B C(17)-methyltransferase); AQU82793.1 (Precorrin-2 C(20)-methyltransferase); cobH (Catalyzes the interconversion of precorrin-8X and hydrogenobyrinate); AQU82795.1 (Cobalamin biosynthesis protein CobG); AQU82796.1 (Cobaltochelatase subunit CobN); AQU85151.1 (Cobalamin biosynthesis protein CobW); AQU82797.1 (Cobyrinic acid a,c-diamide synthase); AQU82798.1 (cob(I)yrinic acid a,c-diamide adenosyltransferase); AQU82799.1 (Magnesium chelatase); AQU82807.1 (Delta-aminolevulinic acid dehydratase); AQU82814.1 (Adenosylcobinamide kinase); AQU82815.1 (Histidine phosphatase family protein); cobS (adenosylcobinamide-GDP ribazoletransferase); AQU82817.1 (Adenosylcobinamide kinase); AQU82818.1 (Threonine-phosphate decarboxylase); cobD (Cobalamin biosynthesis protein CobD); cobT (Nicotinate-nucleotide--dimethylbenzimidazole phosphoribosyltransferase); AQU82866.1 (Hypothetical protein); hemH (Ferrochelatase); hemF (Coproporphyrinogen III oxidase); AQU83865.1 (Cobalamin biosynthesis protein CbiX); hemE (Uroporphyrinogen decarboxylase); hemC (Hydroxymethylbilane synthase); AQU84320.1 (Uroporphyrinogen III synthase); AQU84486.1 (TIGR00701 family protein); hemL (Glutamate-1-semialdehyde-2,1-aminomutase); AQU84982.1 (Delta-aminolevulinic acid dehydratase)
Cobalamin metabolic process, and Ligase activity, forming nitrogen-metal bonds: AQU81433.1 (uroporphyrinogen-III C-methyltransferase); AQU81999.1 (cob(I)yrinic acid a,c-diamide adenosyltransferase); cobQ (Cobyric acid synthase CobQ); AQU82788.1 (precorrin-6A synthase (deacetylating)); AQU82789.1 (Precorrin-4 C(11)-methyltransferase); AQU85150.1 (Hypothetical protein); AQU82790.1 (Cobalamin biosynthesis bifunctional protein CbiET); AQU82791.1 (cobalt-precorrin-6A reductase); AQU82792.1 (precorrin-3B C(17)-methyltransferase); AQU82793.1 (Precorrin-2 C(20)-methyltransferase); cobH (Catalyzes the interconversion of precorrin-8X and hydrogenobyrinate); AQU82795.1 (Cobalamin biosynthesis protein CobG); AQU82796.1 (Cobaltochelatase subunit CobN); AQU85151.1 (Cobalamin biosynthesis protein CobW); AQU82797.1 (Cobyrinic acid a,c-diamide synthase); AQU82798.1 (cob(I)yrinic acid a,c-diamide adenosyltransferase); AQU82799.1 (Magnesium chelatase); AQU82814.1 (Adenosylcobinamide kinase); AQU82815.1 (Histidine phosphatase family protein); cobS (adenosylcobinamide-GDP ribazoletransferase); AQU82817.1 (Adenosylcobinamide kinase); AQU82818.1 (Threonine-phosphate decarboxylase); cobD (Cobalamin biosynthesis protein CobD); cobT (Nicotinate-nucleotide--dimethylbenzimidazole phosphoribosyltransferase); AQU83865.1 (Cobalamin biosynthesis protein CbiX)
Cobalamin metabolic process, and Ligase activity, forming nitrogen-metal bonds: AQU81433.1 (uroporphyrinogen-III C-methyltransferase); AQU82788.1 (precorrin-6A synthase (deacetylating)); AQU82789.1 (Precorrin-4 C(11)-methyltransferase); AQU85150.1 (Hypothetical protein); AQU82790.1 (Cobalamin biosynthesis bifunctional protein CbiET); AQU82791.1 (cobalt-precorrin-6A reductase); AQU82792.1 (precorrin-3B C(17)-methyltransferase); AQU82793.1 (Precorrin-2 C(20)-methyltransferase); cobH (Catalyzes the interconversion of precorrin-8X and hydrogenobyrinate); AQU82795.1 (Cobalamin biosynthesis protein CobG); AQU82796.1 (Cobaltochelatase subunit CobN); AQU85151.1 (Cobalamin biosynthesis protein CobW); AQU82797.1 (Cobyrinic acid a,c-diamide synthase); AQU82798.1 (cob(I)yrinic acid a,c-diamide adenosyltransferase); AQU82799.1 (Magnesium chelatase); AQU83865.1 (Cobalamin biosynthesis protein CbiX)
Tetrapyrrole methylase, and Oxidoreductase activity, acting on the CH-CH group of donors, NAD or NADP as acceptor: AQU82788.1 (precorrin-6A synthase (deacetylating)); AQU82789.1 (Precorrin-4 C(11)-methyltransferase); AQU85150.1 (Hypothetical protein); AQU82790.1 (Cobalamin biosynthesis bifunctional protein CbiET); AQU82791.1 (cobalt-precorrin-6A reductase); AQU82792.1 (precorrin-3B C(17)-methyltransferase); cobH (Catalyzes the interconversion of precorrin-8X and hydrogenobyrinate)
Ligase activity, forming nitrogen-metal bonds, and CobB/CobQ-like glutamine amidotransferase: AQU82796.1 (Cobaltochelatase subunit CobN); AQU85151.1 (Cobalamin biosynthesis protein CobW); AQU82797.1 (Cobyrinic acid a,c-diamide synthase); AQU82798.1 (cob(I)yrinic acid a,c-diamide adenosyltransferase); AQU82799.1 (Magnesium chelatase)
Cobalamin biosynthesis: AQU82814.1 (Adenosylcobinamide kinase); cobS (adenosylcobinamide-GDP ribazoletransferase); AQU82817.1 (Adenosylcobinamide kinase); cobD (Cobalamin biosynthesis protein CobD); cobT (Nicotinate-nucleotide--dimethylbenzimidazole phosphoribosyltransferase)
Protoporphyrinogen IX metabolic process: AQU81180.1 (Oxygen-independent coproporphyrinogen III oxidase); hemA (glutamyl-tRNA reductase); AQU82807.1 (Delta-aminolevulinic acid dehydratase); AQU82866.1 (Hypothetical protein); hemH (Ferrochelatase); hemF (Coproporphyrinogen III oxidase); hemE (Uroporphyrinogen decarboxylase); hemC (Hydroxymethylbilane synthase); AQU84320.1 (Uroporphyrinogen III synthase); AQU84486.1 (TIGR00701 family protein); hemL (Glutamate-1-semialdehyde-2,1-aminomutase); AQU84982.1 (Delta-aminolevulinic acid dehydratase)
Protoporphyrinogen IX metabolic process: hemA (glutamyl-tRNA reductase); AQU82807.1 (Delta-aminolevulinic acid dehydratase); hemE (Uroporphyrinogen decarboxylase); hemC (Hydroxymethylbilane synthase); AQU84320.1 (Uroporphyrinogen III synthase); hemL (Glutamate-1-semialdehyde-2,1-aminomutase); AQU84982.1 (Delta-aminolevulinic acid dehydratase)
Aminoacyl-tRNA biosynthesis: AQU81616.1 (Amidase); gltX (glutamate--tRNA ligase); AQU81933.1 (Amidase); gatB (aspartyl/glutamyl-tRNA amidotransferase subunit B); gatA (aspartyl/glutamyl-tRNA amidotransferase subunit A); gatC (asparaginyl/glutamyl-tRNA amidotransferase subunit C); proS (proline--tRNA ligase); metG (methionine--tRNA ligase); aspS (aspartate--tRNA ligase); glnS (glutamine--tRNA ligase); pheT (phenylalanine--tRNA ligase subunit beta); pheS (phenylalanine--tRNA ligase subunit alpha); leuS (leucine--tRNA ligase); serS (serine--tRNA ligase); hisS (histidine--tRNA ligase); AQU83501.1 (Amidase); valS (valine--tRNA ligase); ileS (isoleucine--tRNA ligase); tyrS-2 (tyrosine--tRNA ligase); AQU83797.1 (Amidase); AQU83893.1 (2-amino-5-chloromuconate deaminase); glyS (glycine--tRNA ligase subunit beta); glyQ (glycine--tRNA ligase subunit alpha); argS (arginine--tRNA ligase)
Protoporphyrinogen oxidase activity, and Heme biosynthesis: AQU81180.1 (Oxygen-independent coproporphyrinogen III oxidase); AQU82866.1 (Hypothetical protein); hemH (Ferrochelatase); hemF (Coproporphyrinogen III oxidase); AQU84486.1 (TIGR00701 family protein)
Mixed, incl. Polysaccharide biosynthetic process, and O-Antigen nucleotide sugar biosynthesis: AQU81636.1 (Mannose-1-phosphate guanylyltransferase/mannose-6-phosphate isomerase); AQU81855.1 (Hypothetical protein); AQU81856.1 (Hypothetical protein); AQU81857.1 (Hypothetical protein); AQU81858.1 (Hypothetical protein); AQU81859.1 (Undecaprenyl-phosphate glucose phosphotransferase); AQU81860.1 (UDP-glucose 4-epimerase GalE); AQU85079.1 (Ligase); AQU81861.1 (Hypothetical protein); AQU85080.1 (Capsid assembly protein); AQU81862.1 (ABC transporter permease); AQU81863.1 (Chain-length determining protein); AQU85081.1 (UDP-glucose 6-dehydrogenase); AQU81865.1 (dTDP-glucose 4,6-dehydratase); AQU81867.1 (dTDP-4-dehydrorhamnose reductase); AQU81868.1 (Glucose-1-phosphate thymidylyltransferase); AQU81869.1 (dTDP-4-dehydrorhamnose 3,5-epimerase); AQU81870.1 (Polysaccharide/polyol phosphate ABC transporter ATP-binding protein); AQU81886.1 (Hypothetical protein); AQU81887.1 (Hypothetical protein); AQU81888.1 (Hypothetical protein); AQU81889.1 (Hypothetical protein); AQU81890.1 (Hypothetical protein); AQU81891.1 (Hypothetical protein); AQU81897.1 (UTP--glucose-1-phosphate uridylyltransferase); AQU81905.1 (Transcriptional activator RfaH); AQU81906.1 (8-amino-7-oxononanoate synthase); AQU81908.1 (Capsular biosynthesis protein); AQU85086.1 (Short-chain dehydrogenase); AQU81909.1 (Capsule biosynthesis protein CapA); AQU81910.1 (beta-3-deoxy-D-manno-oct-2-ulosonic acid transferase); AQU82399.1 (UDP-glucose 6-dehydrogenase); AQU83178.1 (Epimerase); AQU83261.1 (Hypothetical protein); AQU85191.1 (Glycosyl transferase family 1); AQU85205.1 (Transcriptional regulator); AQU84857.1 (Aminotransferase); AQU84858.1 (Glucose-1-phosphate thymidylyltransferase); tmcA (tRNA cytosine(34) acetyltransferase TmcA); AQU85317.1 (Histidine triad protein)
O-Antigen nucleotide sugar biosynthesis, and Polysaccharide biosynthetic process: AQU81636.1 (Mannose-1-phosphate guanylyltransferase/mannose-6-phosphate isomerase); AQU81855.1 (Hypothetical protein); AQU81856.1 (Hypothetical protein); AQU81857.1 (Hypothetical protein); AQU81858.1 (Hypothetical protein); AQU81859.1 (Undecaprenyl-phosphate glucose phosphotransferase); AQU81860.1 (UDP-glucose 4-epimerase GalE); AQU85079.1 (Ligase); AQU85081.1 (UDP-glucose 6-dehydrogenase); AQU81865.1 (dTDP-glucose 4,6-dehydratase); AQU81867.1 (dTDP-4-dehydrorhamnose reductase); AQU81868.1 (Glucose-1-phosphate thymidylyltransferase); AQU81869.1 (dTDP-4-dehydrorhamnose 3,5-epimerase); AQU81886.1 (Hypothetical protein); AQU81887.1 (Hypothetical protein); AQU81888.1 (Hypothetical protein); AQU81889.1 (Hypothetical protein); AQU81890.1 (Hypothetical protein); AQU81897.1 (UTP--glucose-1-phosphate uridylyltransferase); AQU82399.1 (UDP-glucose 6-dehydrogenase); AQU84857.1 (Aminotransferase); AQU84858.1 (Glucose-1-phosphate thymidylyltransferase)
O-Antigen nucleotide sugar biosynthesis, and Glycosyl transferase family 2: AQU81636.1 (Mannose-1-phosphate guanylyltransferase/mannose-6-phosphate isomerase); AQU81859.1 (Undecaprenyl-phosphate glucose phosphotransferase); AQU81860.1 (UDP-glucose 4-epimerase GalE); AQU85079.1 (Ligase); AQU85081.1 (UDP-glucose 6-dehydrogenase); AQU81865.1 (dTDP-glucose 4,6-dehydratase); AQU81867.1 (dTDP-4-dehydrorhamnose reductase); AQU81868.1 (Glucose-1-phosphate thymidylyltransferase); AQU81869.1 (dTDP-4-dehydrorhamnose 3,5-epimerase); AQU81890.1 (Hypothetical protein); AQU81897.1 (UTP--glucose-1-phosphate uridylyltransferase); AQU82399.1 (UDP-glucose 6-dehydrogenase); AQU84857.1 (Aminotransferase); AQU84858.1 (Glucose-1-phosphate thymidylyltransferase)
Aminoacyl-tRNA synthetase: gltX (glutamate--tRNA ligase); proS (proline--tRNA ligase); metG (methionine--tRNA ligase); aspS (aspartate--tRNA ligase); pheT (phenylalanine--tRNA ligase subunit beta); pheS (phenylalanine--tRNA ligase subunit alpha); leuS (leucine--tRNA ligase); serS (serine--tRNA ligase); hisS (histidine--tRNA ligase); valS (valine--tRNA ligase); ileS (isoleucine--tRNA ligase); argS (arginine--tRNA ligase)
O-Antigen nucleotide sugar biosynthesis, and Glycosyl transferase family 2: AQU81636.1 (Mannose-1-phosphate guanylyltransferase/mannose-6-phosphate isomerase); AQU81859.1 (Undecaprenyl-phosphate glucose phosphotransferase); AQU81860.1 (UDP-glucose 4-epimerase GalE); AQU85079.1 (Ligase); AQU85081.1 (UDP-glucose 6-dehydrogenase); AQU81890.1 (Hypothetical protein); AQU81897.1 (UTP--glucose-1-phosphate uridylyltransferase); AQU82399.1 (UDP-glucose 6-dehydrogenase)
Polyketide sugar unit biosynthesis: AQU81865.1 (dTDP-glucose 4,6-dehydratase); AQU81867.1 (dTDP-4-dehydrorhamnose reductase); AQU81868.1 (Glucose-1-phosphate thymidylyltransferase); AQU81869.1 (dTDP-4-dehydrorhamnose 3,5-epimerase); AQU84857.1 (Aminotransferase); AQU84858.1 (Glucose-1-phosphate thymidylyltransferase)
Aminoacyl-tRNA synthetase, class Ia, anticodon-binding: proS (proline--tRNA ligase); metG (methionine--tRNA ligase); leuS (leucine--tRNA ligase); ileS (isoleucine--tRNA ligase); argS (arginine--tRNA ligase)
Mixed, incl. Polysaccharide transport, and NusG-like: AQU85080.1 (Capsid assembly protein); AQU81862.1 (ABC transporter permease); AQU81863.1 (Chain-length determining protein); AQU81870.1 (Polysaccharide/polyol phosphate ABC transporter ATP-binding protein); AQU81891.1 (Hypothetical protein); AQU81905.1 (Transcriptional activator RfaH); AQU81906.1 (8-amino-7-oxononanoate synthase); AQU81908.1 (Capsular biosynthesis protein); AQU85086.1 (Short-chain dehydrogenase); AQU81909.1 (Capsule biosynthesis protein CapA); AQU81910.1 (beta-3-deoxy-D-manno-oct-2-ulosonic acid transferase)
Capsule polysaccharide biosynthesis, and Sulfatase, N-terminal: AQU81906.1 (8-amino-7-oxononanoate synthase); AQU81908.1 (Capsular biosynthesis protein); AQU85086.1 (Short-chain dehydrogenase); AQU81909.1 (Capsule biosynthesis protein CapA); AQU81910.1 (beta-3-deoxy-D-manno-oct-2-ulosonic acid transferase)
Polysaccharide transport, and ABC-2 type transporter: AQU85080.1 (Capsid assembly protein); AQU81862.1 (ABC transporter permease); AQU81863.1 (Chain-length determining protein); AQU81870.1 (Polysaccharide/polyol phosphate ABC transporter ATP-binding protein); AQU81891.1 (Hypothetical protein)
Lipopolysaccharide biosynthesis, and Protein dephosphorylation: AQU81639.1 (Lipid A biosynthesis acyltransferase); AQU85082.1 (3-deoxy-manno-octulosonate cytidylyltransferase); AQU82027.1 (HAD family hydrolase); AQU82028.1 (Arabinose-5-phosphate isomerase); gmhA (Phosphoheptose isomerase); lpxC (UDP-3-O-[3-hydroxymyristoyl] N-acetylglucosamine deacetylase); AQU82075.1 (ATP-binding protein); msbA (Lipid A export permease/ATP-binding protein MsbA); lpxK (Tetraacyldisaccharide 4'-kinase); AQU82079.1 (Hypothetical protein); kdsB (3-deoxy-manno-octulosonate cytidylyltransferase); AQU82081.1 (Phosphotyrosine protein phosphatase); lpxL (Lipid A biosynthesis acyltransferase); kdsA (3-deoxy-8-phosphooctulonate synthase); lpxA (lipid-A-disaccharide synthase); fabZ (3-hydroxyacyl-[acyl-carrier-protein] dehydratase FabZ); lpxD (UDP-3-O-(3-hydroxymyristoyl)glucosamine N-acyltransferase); AQU84506.1 (D-glycero-beta-D-manno-heptose-1,7-bisphosphate 7-phosphatase); hldD (ADP-glyceromanno-heptose 6-epimerase); AQU84511.1 (Lipopolysaccharide heptosyltransferase II); AQU84514.1 (Glycosyltransferase); AQU84515.1 (Glycosyl transferase); AQU84516.1 (Glycosyl transferase family 1); kdkA (3-deoxy-D-manno-octulosonic acid kinase); AQU84518.1 (Glycosyl transferase); hldE (Bifunctional heptose 7-phosphate kinase/heptose 1-phosphate adenyltran); AQU84520.1 (3-deoxy-D-manno-octulosonic acid transferase)
Lipooligosaccharide biosynthetic process, and Lipopolysaccharide biosynthesis: AQU81639.1 (Lipid A biosynthesis acyltransferase); AQU85082.1 (3-deoxy-manno-octulosonate cytidylyltransferase); AQU82027.1 (HAD family hydrolase); AQU82028.1 (Arabinose-5-phosphate isomerase); lpxC (UDP-3-O-[3-hydroxymyristoyl] N-acetylglucosamine deacetylase); AQU82075.1 (ATP-binding protein); msbA (Lipid A export permease/ATP-binding protein MsbA); lpxK (Tetraacyldisaccharide 4'-kinase); AQU82079.1 (Hypothetical protein); kdsB (3-deoxy-manno-octulosonate cytidylyltransferase); AQU82081.1 (Phosphotyrosine protein phosphatase); lpxL (Lipid A biosynthesis acyltransferase); kdsA (3-deoxy-8-phosphooctulonate synthase); lpxA (lipid-A-disaccharide synthase); fabZ (3-hydroxyacyl-[acyl-carrier-protein] dehydratase FabZ); lpxD (UDP-3-O-(3-hydroxymyristoyl)glucosamine N-acyltransferase)
Lipid A biosynthesis, and Lipopolysaccharide biosynthesis: AQU85082.1 (3-deoxy-manno-octulosonate cytidylyltransferase); AQU82027.1 (HAD family hydrolase); AQU82028.1 (Arabinose-5-phosphate isomerase); lpxC (UDP-3-O-[3-hydroxymyristoyl] N-acetylglucosamine deacetylase); kdsA (3-deoxy-8-phosphooctulonate synthase); lpxA (lipid-A-disaccharide synthase); fabZ (3-hydroxyacyl-[acyl-carrier-protein] dehydratase FabZ); lpxD (UDP-3-O-(3-hydroxymyristoyl)glucosamine N-acyltransferase)
Mixed, incl. Protein dephosphorylation, and Acylneuraminate cytidylyltransferase: msbA (Lipid A export permease/ATP-binding protein MsbA); lpxK (Tetraacyldisaccharide 4'-kinase); AQU82079.1 (Hypothetical protein); kdsB (3-deoxy-manno-octulosonate cytidylyltransferase); AQU82081.1 (Phosphotyrosine protein phosphatase)
Lipopolysaccharide core region metabolic process, and ADP-L-glycero-beta-D-manno-heptose metabolic process: gmhA (Phosphoheptose isomerase); AQU84506.1 (D-glycero-beta-D-manno-heptose-1,7-bisphosphate 7-phosphatase); hldD (ADP-glyceromanno-heptose 6-epimerase); AQU84511.1 (Lipopolysaccharide heptosyltransferase II); AQU84514.1 (Glycosyltransferase); AQU84515.1 (Glycosyl transferase); AQU84516.1 (Glycosyl transferase family 1); kdkA (3-deoxy-D-manno-octulosonic acid kinase); AQU84518.1 (Glycosyl transferase); hldE (Bifunctional heptose 7-phosphate kinase/heptose 1-phosphate adenyltran); AQU84520.1 (3-deoxy-D-manno-octulosonic acid transferase)
ADP-L-glycero-beta-D-manno-heptose metabolic process, and Glycosyl transferase, family 9: gmhA (Phosphoheptose isomerase); AQU84506.1 (D-glycero-beta-D-manno-heptose-1,7-bisphosphate 7-phosphatase); hldD (ADP-glyceromanno-heptose 6-epimerase); AQU84511.1 (Lipopolysaccharide heptosyltransferase II); hldE (Bifunctional heptose 7-phosphate kinase/heptose 1-phosphate adenyltran)
Sugar-transfer associated ATP-grasp, and Carbamoyl-phosphate synthase L chain, ATP binding domain: AQU81871.1 (Hypothetical protein); AQU81872.1 (Hypothetical protein); AQU81873.1 (Hypothetical protein); AQU81875.1 (Hypothetical protein); AQU81876.1 (IS30 family transposase)
Mostly uncharacterized, incl. Glucan metabolic process, and CDP-alcohol phosphatidyltransferase: AQU81556.1 (Hypothetical protein); AQU81557.1 (Anion transporter); AQU81625.1 (CDP-alcohol phosphatidyltransferase); AQU81626.1 (Dehydrogenase); AQU81627.1 (Hypothetical protein); AQU81628.1 (Glycosyl transferase family 1); AQU81629.1 (Hypothetical protein); AQU81631.1 (Creatininase); AQU81632.1 (FkbM family methyltransferase); AQU81633.1 (Glucan biosynthesis glucosyltransferase H); AQU81634.1 (Glucan biosynthesis protein D); AQU81635.1 (Alkaline phosphatase); AQU81637.1 (Hypothetical protein); AQU83187.1 (Hypothetical protein); AQU83188.1 (Hypothetical protein); AQU83191.1 (DUF1289 domain-containing protein); AQU83537.1 (Aminoglycoside phosphotransferase); AQU83539.1 (ABC transporter substrate-binding protein); AQU83540.1 (ABC transporter permease); AQU83541.1 (ABC transporter ATP-binding protein); AQU85204.1 (Glycosyl transferase); AQU83542.1 (Hypothetical protein)
Mixed, incl. Glucan metabolic process, and 6-pyruvoyl tetrahydropterin synthase: AQU81625.1 (CDP-alcohol phosphatidyltransferase); AQU81626.1 (Dehydrogenase); AQU81627.1 (Hypothetical protein); AQU81628.1 (Glycosyl transferase family 1); AQU81629.1 (Hypothetical protein); AQU81631.1 (Creatininase); AQU81632.1 (FkbM family methyltransferase); AQU81633.1 (Glucan biosynthesis glucosyltransferase H); AQU81634.1 (Glucan biosynthesis protein D); AQU81635.1 (Alkaline phosphatase); AQU81637.1 (Hypothetical protein)
Mixed, incl. 6-pyruvoyl tetrahydropterin synthase, and CDP-diacylglycerol-glycerol-3-phosphate 3-phosphatidyltransferase activity: AQU81625.1 (CDP-alcohol phosphatidyltransferase); AQU81626.1 (Dehydrogenase); AQU81627.1 (Hypothetical protein); AQU81628.1 (Glycosyl transferase family 1); AQU81629.1 (Hypothetical protein); AQU81635.1 (Alkaline phosphatase)
Glucan metabolic process, and Riboflavin metabolic process: AQU81631.1 (Creatininase); AQU81632.1 (FkbM family methyltransferase); AQU81633.1 (Glucan biosynthesis glucosyltransferase H); AQU81634.1 (Glucan biosynthesis protein D); AQU81637.1 (Hypothetical protein)
ATP-binding cassette (ABC) transporter complex, substrate-binding subunit-containing, and Glycosyl transferase family 2: AQU83539.1 (ABC transporter substrate-binding protein); AQU83540.1 (ABC transporter permease); AQU83541.1 (ABC transporter ATP-binding protein); AQU85204.1 (Glycosyl transferase); AQU83542.1 (Hypothetical protein)
Mixed, incl. Polyamine biosynthetic process, and Amino acid salvage: AQU81771.1 (Na(+)-dependent transporter); AQU82071.1 (Acyltransferase); AQU82072.1 (Agmatine deiminase); AQU82485.1 (16S rRNA pseudouridine(516) synthase); AQU82486.1 (Amidohydrolase); AQU82487.1 (EamA family transporter); AQU85143.1 (Butanediol dehydrogenase); AQU82711.1 (FAD-dependent oxidoreductase); AQU82712.1 (Transcriptional regulator); AQU82713.1 (ATP-binding protein); AQU82714.1 (Hypothetical protein); AQU85163.1 (Transporter); speD (S-adenosylmethionine decarboxylase); mtnA (DUF2384 domain-containing protein); mtnB (Methylthioribulose-1-phosphate dehydratase); mtnC (Acireductone synthase); mtnD (Cupin); mtnK (S-methyl-5-thioribose kinase); AQU83805.1 (Anion permease); aguA (Agmatine deiminase); AQU83887.1 (NAD-dependent epimerase); AQU83888.1 (Hydroxypyruvate isomerase); AQU83889.1 (Aldolase); AQU83890.1 (Hypothetical protein); AQU83891.1 (3-hydroxyisobutyrate dehydrogenase); AQU83892.1 (GntR family transcriptional regulator); AQU83928.1 (Flagellar biosynthesis protein FlgA); AQU83932.1 (Hypothetical protein); AQU83933.1 (Aldolase); speE (Spermidine synthase); speA (Arginine decarboxylase)
Mixed, incl. Polyamine biosynthetic process, and Amino acid salvage: AQU82071.1 (Acyltransferase); AQU82072.1 (Agmatine deiminase); AQU82485.1 (16S rRNA pseudouridine(516) synthase); AQU82486.1 (Amidohydrolase); AQU82487.1 (EamA family transporter); speD (S-adenosylmethionine decarboxylase); mtnA (DUF2384 domain-containing protein); mtnB (Methylthioribulose-1-phosphate dehydratase); mtnC (Acireductone synthase); mtnD (Cupin); mtnK (S-methyl-5-thioribose kinase); aguA (Agmatine deiminase); AQU83887.1 (NAD-dependent epimerase); AQU83888.1 (Hydroxypyruvate isomerase); AQU83889.1 (Aldolase); AQU83890.1 (Hypothetical protein); AQU83891.1 (3-hydroxyisobutyrate dehydrogenase); AQU83892.1 (GntR family transcriptional regulator); AQU83928.1 (Flagellar biosynthesis protein FlgA); AQU83932.1 (Hypothetical protein); AQU83933.1 (Aldolase); speE (Spermidine synthase); speA (Arginine decarboxylase)
Polyamine biosynthetic process, and Amino acid salvage: AQU82071.1 (Acyltransferase); AQU82072.1 (Agmatine deiminase); speD (S-adenosylmethionine decarboxylase); mtnA (DUF2384 domain-containing protein); mtnB (Methylthioribulose-1-phosphate dehydratase); mtnC (Acireductone synthase); mtnD (Cupin); mtnK (S-methyl-5-thioribose kinase); aguA (Agmatine deiminase); speE (Spermidine synthase); speA (Arginine decarboxylase)
Polyamine biosynthetic process: AQU82071.1 (Acyltransferase); AQU82072.1 (Agmatine deiminase); speD (S-adenosylmethionine decarboxylase); aguA (Agmatine deiminase); speE (Spermidine synthase); speA (Arginine decarboxylase)
Amino acid salvage: mtnA (DUF2384 domain-containing protein); mtnB (Methylthioribulose-1-phosphate dehydratase); mtnC (Acireductone synthase); mtnD (Cupin); mtnK (S-methyl-5-thioribose kinase)
Mixed, incl. Hydroxypyruvate isomerase-like, and Four-carbon acid sugar kinase, N-terminal domain: AQU83887.1 (NAD-dependent epimerase); AQU83888.1 (Hydroxypyruvate isomerase); AQU83889.1 (Aldolase); AQU83890.1 (Hypothetical protein); AQU83891.1 (3-hydroxyisobutyrate dehydrogenase)
